UMP biosynthesis via salvage pathway in Virgibacillus phasianinus

Class: Pyrimidine metabolism. Proteins placed by automatic annotation (unreviewed entries).

Sub-pathway: UMP from uracil
Step 1 of 1: uracil phosphoribosyltransferase (EC 2.4.2.9). Genes: upp (CFK37_07840, A0A220U1Q4)
  UMP + diphosphate = 5-phospho-alpha-D-ribose 1-diphosphate + uracil [RHEA:13017]

Sub-pathway: UMP from uridine
Step 1 of 1: uridine/cytidine kinase (EC 2.7.1.48). Genes: udk (CFK37_13625, A0A220U550)
  uridine + ATP = UMP + ADP + H(+) [RHEA:16825]
  cytidine + ATP = CMP + ADP + H(+) [RHEA:24674]
